EMBL GEMs Ehrlichia ruminantium str Welgevonden: Oxidative Phosphorylation
Organism: Ehrlichia ruminantium str Welgevonden
4 reactions and 5 genes.
The model file names no subsystems; reactions are grouped by the subsystem or pathway that their identifiers have in BiGG, VMH, KEGG or MetaCyc, so a group may be only a fragment of its pathway.

reaction | equation | compartment | EC | gene rule | PMID
NADH dehydrogenase (ubiquinone-8 ) | H+ + NADH + Ubiquinone-8 → NAD+ + Ubiquinol-8 | cytosol | - | WP_011155157.1 | -
NADPH Quinone Reductase (Ubiquinone-8) | H+ + NADPH + Ubiquinone-8 → NADP+ + Ubiquinol-8 | cytosol | - | WP_011155307.1 | -
Trimethylamine N-oxide reductase (demethylmenaquinol 8) | 2-Demethylmenaquinol 8 [cytosol] + H+ [extracellular space] + Trimethylamine N-oxide [extracellular space] → 2-Demethylmenaquinone 8 [cytosol] + H2O [extracellular space] + Trimethylamine [extracellular space] | several | - | - | -
Thioredoxin reductase (NADPH) | H+ + NADPH + Oxidized thioredoxin → NADP+ + Reduced thioredoxin | cytosol | 1.8.1.9 | WP_011155028.1 or WP_011155084.1 or WP_011155432.1 or (WP_011155028.1 and WP_011155432.1) | -

Genes: WP_011155157.1, WP_011155307.1, WP_011155028.1, WP_011155084.1, WP_011155432.1